Pathway: Pantothenate and CoA biosynthesis - Asterias amurensis (Northern Pacific seastar)
KEGG pathway aamu00770
Organism: Asterias amurensis (Northern Pacific seastar) (Eukaryotes > Animals > other Deuterostomes > Echinoderms)
Genes are placed on KEGG's reference pathway by orthology. The organism may not use every step.
Only part of this genome's gene assignments is listed here.
Class: Metabolism > Metabolism of cofactors and vitamins

Coenzyme A biosynthesis, pantothenate => CoA (module M00120, complete in this genome):
1. Pantothenate => D-4'-Phosphopantothenate. ATP + Pantothenate <=> ADP + D-4'-Phosphopantothenate (R03018, EC 2.7.1.33). Catalysed by type II pantothenate kinase: 139940582.
2. D-4'-Phosphopantothenate => (R)-4'-Phosphopantothenoyl-L-cysteine. ATP + D-4'-Phosphopantothenate + L-Cysteine <=> AMP + Diphosphate + (R)-4'-Phosphopantothenoyl-L-cysteine (R04230, EC 6.3.2.51). Catalysed by phosphopantothenate---cysteine ligase (ATP): 139937612.
3. (R)-4'-Phosphopantothenoyl-L-cysteine => Pantetheine 4'-phosphate. (R)-4'-Phosphopantothenoyl-L-cysteine <=> Pantetheine 4'-phosphate + CO2 (R03269, EC 4.1.1.36). Catalysed by phosphopantothenoylcysteine decarboxylase: 139942315.
4. Pantetheine 4'-phosphate <=> Dephospho-CoA. ATP + Pantetheine 4'-phosphate <=> Diphosphate + Dephospho-CoA (R03035, EC 2.7.7.3). Catalysed by phosphopantetheine adenylyltransferase / dephospho-CoA kinase: 139948856.
5. Dephospho-CoA => CoA. ATP + Dephospho-CoA <=> ADP + CoA (R00130, EC 2.7.1.24). Catalysed by dephospho-CoA kinase: 139948662; phosphopantetheine adenylyltransferase / dephospho-CoA kinase: 139948856.

Pyrimidine degradation, uracil => beta-alanine, thymine => 3-aminoisobutanoate (module M00046, complete in this genome):
1. Uracil <=> 5,6-Dihydrouracil. 5,6-Dihydrouracil + NADP+ <=> Uracil + NADPH + H+ (R00978, EC 1.3.1.2). Catalysed by dihydropyrimidine dehydrogenase (NADP+): 139945941.
2. 5,6-Dihydrouracil => 3-Ureidopropionate. 5,6-Dihydrouracil + H2O <=> 3-Ureidopropionate (R02269, EC 3.5.2.2). Catalysed by dihydropyrimidinase: 139942562.
3. 3-Ureidopropionate => beta-Alanine. 3-Ureidopropionate + H2O <=> beta-Alanine + CO2 + Ammonia (R00905, EC 3.5.1.6). Catalysed by beta-ureidopropionase: 139939175.
4. New starting compound: Thymine => (R)-5,6-Dihydrothymine. (R)-5,6-Dihydrothymine + NADP+ <=> Thymine + NADPH + H+ (R01415, EC 1.3.1.2). Catalysed by dihydropyrimidine dehydrogenase (NADP+): 139945941.
5. (R)-5,6-Dihydrothymine => (R)-3-Ureidoisobutyrate. (R)-5,6-Dihydrothymine + H2O <=> (R)-3-Ureidoisobutyrate (R03055, EC 3.5.2.2). Catalysed by dihydropyrimidinase: 139942562.
6. (R)-3-Ureidoisobutyrate => (R)-3-Amino-2-methylpropanoate. (R)-3-Ureidoisobutyrate + H2O <=> (R)-3-Amino-2-methylpropanoate + CO2 + Ammonia (R04666, EC 3.5.1.6). Catalysed by beta-ureidopropionase: 139939175.

Further reactions:
- L-Valine <=> 3-Methyl-2-oxobutanoic acid. L-Valine + 2-Oxoglutarate <=> 3-Methyl-2-oxobutanoic acid + L-Glutamate (R01214, EC 2.6.1.42). Catalysed by branched-chain amino acid aminotransferase: 139953967.
- 3-Aminopropanal => beta-Alanine. 3-Aminopropanal + NAD+ + H2O <=> beta-Alanine + NADH + H+ (R00904, EC 1.2.1.3). Catalysed by aldehyde dehydrogenase (NAD+): 139941353, 139941585.
- Pantetheine 4'-phosphate <=> Dephospho-CoA. Dephospho-CoA + H2O <=> Pantetheine 4'-phosphate + AMP (R03036, EC 3.6.1.9). Catalysed by ectonucleotide pyrophosphatase/phosphodiesterase family member 1/3: 139952066, 139952067.
- CoA + Apo-[acyl-carrier protein] => Acyl-carrier protein + Adenosine 3',5'-bisphosphate. CoA + Apo-[acyl-carrier protein] <=> Adenosine 3',5'-bisphosphate + Acyl-carrier protein (R01625, EC 2.7.8.-). Catalysed by 4'-phosphopantetheinyl transferase: 139936014.
- Pantetheine => Pantetheine 4'-phosphate. ATP + Pantetheine <=> ADP + Pantetheine 4'-phosphate (R02971, EC 2.7.1.33). Catalysed by type II pantothenate kinase: 139940582.
- Pantetheine => Pantothenate. Pantetheine + H2O <=> Pantothenate + Cysteamine (R02973, EC 3.5.1.92). Catalysed by pantetheine hydrolase: 139943975.
- N-((R)-Pantothenoyl)-L-cysteine => (R)-4'-Phosphopantothenoyl-L-cysteine. ATP + N-((R)-Pantothenoyl)-L-cysteine <=> ADP + (R)-4'-Phosphopantothenoyl-L-cysteine (R04391, EC 2.7.1.33). Catalysed by type II pantothenate kinase: 139940582.

Modules complete in this genome:
- Pyrimidine degradation, uracil => beta-alanine, thymine => 3-aminoisobutanoate (M00046)
- Coenzyme A biosynthesis, pantothenate => CoA (M00120)
